Target: Apol8
Organism: Mus musculus (translated from human by orthology)
Identifier: A0A2R8VHH5

Regulation collected from pathway and interaction resources:
1. Myc (Myc proto-oncogene protein) inhibits Apol8 [SPIKE; PMID 17093053]
2. Binding partners, no direction known: Ergic3 [HINT, HuRI; PMID 36949045]